A KEGG organism pathway
Organism: Flavivirga abyssicola (Prokaryotes > Bacteria > Bacteroidota > Flavivirga)
Projected from a reference pathway through KEGG orthologs, so not all of it need apply to this organism.

## Reactions
* Succinate + Quinone => Fumarate + Hydroquinone. Quinone + Succinate <=> Hydroquinone + Fumarate (R02164, EC 1.3.5.1). Catalysed by succinate dehydrogenase flavoprotein subunit: Q4Q34_05600; succinate dehydrogenase iron-sulfur subunit: Q4Q34_05590; succinate dehydrogenase cytochrome b subunit: Q4Q34_05605.

## Other genes on the map
* Q4Q34_00780: NAD(P)/FAD-dependent oxidoreductase [K03885; EC 1.6.5.9]
* Q4Q34_15065: NAD(P)/FAD-dependent oxidoreductase [K03885; EC 1.6.5.9]
* cyoE (Q4Q34_09710): heme o synthase [K02257; EC 2.5.1.141]
* Q4Q34_09715: cytochrome c oxidase subunit 3 [K02276; EC 7.1.1.9]
* Q4Q34_09720: cytochrome c oxidase subunit 3 [K02276; EC 7.1.1.9]
* Q4Q34_09630: cbb3-type cytochrome c oxidase subunit I [K02274; EC 7.1.1.9]
* Q4Q34_09625: cytochrome c oxidase subunit II [K02275; EC 7.1.1.9]
* Q4Q34_14115: COX15/CtaA family protein [K02259; EC 1.17.99.9]
* ccoN (Q4Q34_12965): cytochrome-c oxidase, cbb3-type subunit I [K15862; EC 7.1.1.9]
* Q4Q34_12960: CcoQ/FixQ family Cbb3-type cytochrome c oxidase assembly chaperone [K00407]
* Q4Q34_12955: cbb3-type cytochrome c oxidase N-terminal domain-containing protein [K00406]
* Q4Q34_16225: cytochrome ubiquinol oxidase subunit I [K00425; EC 7.1.1.7]
* Q4Q34_16220: cytochrome d ubiquinol oxidase subunit II [K00426; EC 7.1.1.7]
* atpA (Q4Q34_06915): F0F1 ATP synthase subunit alpha [K02111; EC 7.1.2.2, 7.2.2.1]
* atpD (Q4Q34_06025): F0F1 ATP synthase subunit beta [K02112; EC 7.1.2.2, 7.2.2.1]
* atpG (Q4Q34_06910): ATP synthase F1 subunit gamma [K02115]
* atpH (Q4Q34_06920): ATP synthase F1 subunit delta [K02113]
* Q4Q34_06030: F0F1 ATP synthase subunit epsilon [K02114]
* atpB (Q4Q34_06935): F0F1 ATP synthase subunit A [K02108]
* Q4Q34_06925: F0F1 ATP synthase subunit B [K02109]
* atpE (Q4Q34_06930): ATP synthase F0 subunit C [K02110]
* Q4Q34_14170: V-type ATP synthase subunit A [K02117; EC 7.1.2.2, 7.2.2.1]
* Q4Q34_14175: V-type ATP synthase subunit B [K02118]
* Q4Q34_14190: V-type ATP synthase subunit D [K02120]
* Q4Q34_14180: hypothetical protein [K02121]
* Q4Q34_14195: hypothetical protein [K02123]
* Q4Q34_14200: hypothetical protein [K02124]
* Q4Q34_10345: inorganic diphosphatase [K01507; EC 3.6.1.1]
* ppk1 (Q4Q34_16545): polyphosphate kinase 1 [K00937; EC 2.7.4.1]

The pathway described above: Oxidative phosphorylation - Flavivirga abyssicola
KEGG pathway fay00190
Class: Metabolism > Energy metabolism

## Modules complete in this genome
* Cytochrome c oxidase, cbb3-type (M00156)
* Cytochrome c oxidase, prokaryotes (M00155)
* F-type ATPase, prokaryotes and chloroplasts (M00157)
